MapMan bin: Chromatin organisation > post-translational histone modification > histone lysine methylation > class-III histone methyltransferase (Trithorax)
Species: Secale cereale
Database: MapMan bin assignment (PLAZA 5.0)
Identifier: 12.3.3.4
Parent bin: Chromatin organisation > post-translational histone modification > histone lysine methylation

Genes assigned to this bin (12):
GWHGASIY025682 GWHGASIY015381 GWHGASIY024373 GWHGASIY039300 GWHGASIY010930 GWHGASIY037763 GWHGASIY010927 GWHGASIY040378 GWHGASIY043555 GWHGASIY014140 GWHGASIY039670 GWHGASIY039302
